One subsystem of Pseudomonas_veronii_1YdBTEX2_SEED_model (auz107/DS_Lab), a genome-scale metabolic model of Pseudomonas veronii 1YdBTEX2: 14 reactions and 18 genes.
The model file names no subsystems; reactions are grouped by the subsystem or pathway that their identifiers have in BiGG, VMH, KEGG or MetaCyc, so a group may be only a fragment of its pathway.

1. L-Glutamate:ferredoxin oxidoreductase (transaminating), EC 1.4.7.1
   2 Oxidizedferredoxin + 2 L-Glutamate <-> 2 H+ + 2 Reducedferredoxin + 2-Oxoglutarate + L-Glutamine  (cytosol_0)
   Genes: kb|g.31903.CDS.228

2. Glycerate NAD oxidoreductase, EC 1.1.1.60
   NAD + Glycerate <-> Tartronate semialdehyde + H+ + NADH  (cytosol_0)
   Genes: kb|g.31903.CDS.5613

3. Glycerate NADP oxidoreductase, EC 1.1.1.60
   NADP + Glycerate <-> Tartronate semialdehyde + H+ + NADPH  (cytosol_0)
   Genes: kb|g.31903.CDS.5613

4. Hydroxypyruvate ketol-isomerase, EC 5.3.1.22
   Hydroxypyruvate <-> Tartronate semialdehyde  (cytosol_0)
   Genes: kb|g.31903.CDS.5451

5. 4-Hydroxy-2-oxoglutarate glyoxylate-lyase, EC 4.1.1.3
   4-Hydroxy-2-oxoglutarate <-> Pyruvate + Glyoxalate  (cytosol_0)
   Genes: kb|g.31903.CDS.2103 and kb|g.31903.CDS.2103

6. Glycolate:NAD+ oxidoreductase, EC 1.1.1.29
   NAD + Glycolate <-> H+ + Glyoxalate + NADH  (cytosol_0)
   Genes: kb|g.31903.CDS.1537 and kb|g.31903.CDS.1537

7. Glycolate:NADP+ oxidoreductase, EC 1.1.1.79
   NADP + Glycolate <-> H+ + Glyoxalate + NADPH  (cytosol_0)
   Genes: kb|g.31903.CDS.1537 and kb|g.31903.CDS.1537

8. Glyoxylate carboxy-lyase (dimerizing), EC 4.1.1.47
   H+ + 2 Glyoxalate -> Tartronate semialdehyde + CO2  (cytosol_0)
   Genes: kb|g.31903.CDS.5865

9. Isocitrate glyoxylate-lyase, EC 4.1.3.1
   Isocitrate <-> Succinate + Glyoxalate  (cytosol_0)
   Genes: kb|g.31903.CDS.2938

10. hydrogen-peroxide:hydrogen-peroxide oxidoreductase, EC 1.11.1.6
   2 H2O2 -> 2 H2O + O2  (cytosol_0)
   Genes: kb|g.31903.CDS.3655 or kb|g.31903.CDS.4221 or kb|g.31903.CDS.2762 or kb|g.31903.CDS.4569 or kb|g.31903.CDS.4357

11. 2-Phosphoglycolate phosphohydrolase, EC 3.1.3.18
   H2O + 2-Phosphoglycolate -> H+ + Phosphate + Glycolate  (cytosol_0)
   Genes: kb|g.31903.CDS.4624 or kb|g.31903.CDS.3087

12. 10-Formyltetrahydrofolate amidohydrolase, EC 3.5.1.10
   10-Formyltetrahydrofolate + H2O -> H+ + Tetrahydrofolate + Formate  (cytosol_0)
   Genes: kb|g.31903.CDS.2888 or kb|g.31903.CDS.3598

13. Formate:NAD+ oxidoreductase, EC 1.2.1.2
   NAD + Formate <-> CO2 + NADH  (cytosol_0)
   Genes: kb|g.31903.CDS.4017 or kb|g.31903.CDS.4903

14. glycolaldehyde:NAD+ oxidoreductase, EC 1.2.1.21
   H2O + NAD + Glycolaldehyde -> 2 H+ + NADH + Glycolate  (cytosol_0)
   Genes: unknown gene

Subsystem: Glyoxylate and dicarboxylate metabolism